stearate biosynthesis II (plants)

Organism: Brachypodium distachyon
Source: BrachyCyc Gramene table (computationally predicted pathway/genome database)

Identifier: PWY-5989
Synonyms: stearic acid biosynthesis
Pathway class: Stearate Biosynthesis
Linked pathways: a palmitoyl-[acp] -> palmitate biosynthesis II (type II fatty acid synthase); palmitate -> palmitate biosynthesis II (type II fatty acid synthase)
Evidence in the reference record: computational

Summary (from the reference record of this pathway):
Stearate is a saturated fatty acid that occurs in many animal and vegetable fats and oils. It is an important constituent of milk fats, lard, and cocoa and shea butters. Stearate was first described by Michel Eugene Chevreul in 1823, and its name comes from Greek for "hard fat", reflecting the fact that stearate forms a waxy solid. In plants elongation to stearate appears to continue via [acp]-bound intermediates, and stearoyl-[acp] has been detected in many species [PMID 4831331]. The elongation from palmitoyl-[acp] to stearoyl-[acp] is catalyzed by KASII (beta-ketoacyl-[acp] synthase II). Stearoyl-[acp] can be hydrolyzed by acyl-ACP thioesterase enzymes, in which case the free fatty acids are exported to the cytosol [PMID 7734968]. A second route involves acyl-ACP desaturase enzymes, which introduce a double bond in the 9 position of stearoyl-[acp] to generate oleoyl-[acp] (see oleate biosynthesis I (plants)). Since the activity of the desaturase enzymes is often very high, oleate is often the main product of intraplastidial fatty acid synthesis [PMID 8652653].

Reaction steps:
1. a palmitoyl-[acp] + malonyl-CoA + H+ => a 3-oxooctadecanoyl-[acp] + CO2 + coenzyme A (EC 2.3.1.41; RXN-9632)
   enzyme: unnamed (annotated "fatty acid biosynthetic process"), encoded by BRADI3G07140, BRADI1G46610, BRADI1G60300
   enzyme: unnamed (annotated "metabolic process"), encoded by BRADI1G19190, BRADI1G20860, BRADI5G11060
   enzyme: 3-oxoacyl-[acyl-carrier-protein] synthase activity, encoded by BRADI5G23680, BRADI3G29230
2. a 3-oxooctadecanoyl-[acp] + NADPH + H+ => a (3R)-3-hydroxyoctadecanoyl-[acp] + NADP+ (EC 1.1.1.100; RXN-9633)
   no enzyme is linked to this step in the database
3. a (3R)-3-hydroxyoctadecanoyl-[acp] => a (2E)-octadec-2-enoyl-[acp] + H2O (EC 4.2.1.59; RXN-9634)
   no enzyme is linked to this step in the database
4. a (2E)-octadec-2-enoyl-[acp] + NADH + H+ => a stearoyl-[acp] + NAD+ (EC 1.3.1.9; RXN-9635)
   enzyme: unnamed (annotated "metabolic process"), encoded by BRADI1G37040
5. a stearoyl-[acp] + H2O => stearate + a soluble [acyl-carrier protein] + H+ (EC 3.1.2.14; RXN-9548)
   enzyme: ORF, encoded by BRADI1G51170, BRADI4G34500, BRADI1G36950
6. stearate + coenzyme A + ATP => stearoyl-CoA + AMP + diphosphate (EC 6.2.1.3; RXN-16380)
   no enzyme is linked to this step in the database

Genes (12): BRADI3G07140, BRADI1G19190, BRADI1G20860, BRADI5G23680, BRADI1G46610, BRADI3G29230, BRADI1G60300, BRADI5G11060, BRADI1G37040, BRADI1G51170, BRADI4G34500, BRADI1G36950
